Organism: Lupinus albus
Source: MapMan bin assignment (PLAZA 5.0)

Factor (1):
Lalb_Chr13g0290871

MapMan bin: Vesicle trafficking > post-Golgi trafficking > vesicle tethering > RAB-GTPase guanyl-nucleotide exchange
Identifier: 22.3.4.3
Parent bin: Vesicle trafficking > post-Golgi trafficking > vesicle tethering
Child terms with annotated genes: Vesicle trafficking > post-Golgi trafficking > vesicle tethering > RAB-GTPase guanyl-nucleotide exchange > RAB-H1 GTPase nucleotide exchange factor (LOT) (1)
